Organism: Clostridium acetireducens DSM 10703. Proteins placed by automatic annotation (unreviewed entries).

Member: beta-ketoacyl-[acyl-carrier-protein] synthase III (EC 2.3.1.180); branched-chain beta-ketoacyl-[acyl-carrier-protein] synthase (EC 2.3.1.300). Genes: fabH (CLOACE_09660, A0A1E8F0G3)
  malonyl-[ACP] + acetyl-CoA + H(+) = 3-oxobutanoyl-[ACP] + CO2 + CoA [RHEA:12080]
  2-methylpropanoyl-CoA + malonyl-[ACP] + H(+) = 4-methyl-3-oxopentanoyl-[ACP] + CO2 + CoA [RHEA:42268]
  3-methylbutanoyl-CoA + malonyl-[ACP] + H(+) = 5-methyl-3-oxohexanoyl-[ACP] + CO2 + CoA [RHEA:42272]
  (2S)-2-methylbutanoyl-CoA + malonyl-[ACP] + H(+) = (4S)-4-methyl-3-oxohexanoyl-[ACP] + CO2 + CoA [RHEA:42276]
Member: 3-oxoacyl-[acyl-carrier-protein] reductase (EC 1.1.1.100). Genes: fabG_2 (CLOACE_09620, A0A1E8EZR3)
  a (3R)-hydroxyacyl-[ACP] + NADP(+) = a 3-oxoacyl-[ACP] + NADPH + H(+) [RHEA:17397]
Member: beta-ketoacyl-[acyl-carrier-protein] synthase I (EC 2.3.1.41); beta-ketoacyl-[acyl-carrier-protein] synthase II (EC 2.3.1.179). Genes: fabF (CLOACE_09610, A0A1E8F0G5)
  a fatty acyl-[ACP] + malonyl-[ACP] + H(+) = a 3-oxoacyl-[ACP] + holo-[ACP] + CO2 [RHEA:22836]
  (9Z)-hexadecenoyl-[ACP] + malonyl-[ACP] + H(+) = 3-oxo-(11Z)-octadecenoyl-[ACP] + holo-[ACP] + CO2 [RHEA:55040]
Other members. Genes: acpP_2 (CLOACE_09650, A0A1E8EZN6), accB (CLOACE_09600, A0A1E8EZR0), acpP_1 (CLOACE_00420, A0A1E8F237)

Pathway: fatty acid biosynthesis (lipid metabolism) in Clostridium acetireducens DSM 10703.
